EIF5A hypusination in Cuscuta campestris

Class: Protein modification. Proteins placed by automatic annotation (unreviewed entries).

Member: deoxyhypusine monooxygenase (EC 1.14.99.29). Genes: CCAM_LOCUS11626 (A0A484KWR3), CCAM_LOCUS45021 (A0A484NPP1)
  [eIF5A protein]-deoxyhypusine + AH2 + O2 = [eIF5A protein]-hypusine + A + H2O [RHEA:14101]
